One subsystem of EMBL GEMs Marivita geojedonensis DPG 138, a genome-scale metabolic model of Marivita geojedonensis DPG 138: 10 reactions and 14 genes.
The model file names no subsystems; reactions are grouped by the subsystem or pathway that their identifiers have in BiGG, VMH, KEGG or MetaCyc, so a group may be only a fragment of its pathway.

1. Oxoglutarate dehydrogenase (dihydrolipoamide S-succinyltransferase), EC 2.3.1.61
   Coenzyme A + S Succinyldihydrolipoamide → Succinyl-CoA + Dihydrolipoamide  (cytosol)
   Genes: WP_085634704.1 or WP_085635585.1

2. Succinyl-CoA synthetase (ADP-forming), EC 6.2.1.5
   ATP + Coenzyme A + Succinate ⇌ ADP + Phosphate + Succinyl-CoA  (cytosol)
   Genes: WP_085634700.1 and WP_085634702.1

3. Fumarase, EC 4.2.1.2
   Fumarate + H2O ⇌ L-Malate  (cytosol)
   Genes: WP_085636438.1

4. Malate dehydrogenase, EC 1.1.1.37
   L-Malate + Nicotinamide adenine dinucleotide ⇌ H+ + Nicotinamide adenine dinucleotide - reduced + Oxaloacetate  (cytosol)
   Genes: WP_085634698.1

5. Citrate synthase, EC 2.3.3.3
   Acetyl-CoA + H2O + Oxaloacetate → Citrate + Coenzyme A + H+  (cytosol)
   Genes: WP_085635097.1 or WP_085635135.1 or WP_085637378.1

6. Aconitase, EC 4.2.1.3
   Citrate ⇌ Isocitrate  (cytosol)
   Genes: WP_085639344.1

7. Aconitase (half-reaction B, Isocitrate hydro-lyase), EC 4.2.1.3
   Cis-Aconitate + H2O ⇌ Isocitrate  (cytosol)
   Genes: WP_085639344.1

8. Isocitrate dehydrogenase (NADP), EC 1.1.1.42
   Isocitrate + Nicotinamide adenine dinucleotide phosphate ⇌ 2-Oxoglutarate + CO2 + Nicotinamide adenine dinucleotide phosphate - reduced  (cytosol)
   Genes: WP_085637899.1 or WP_085640934.1

9. 2-Oxogluterate dehydrogenase, EC 2.3.1.61
   2-Oxoglutarate + Coenzyme A + Nicotinamide adenine dinucleotide → CO2 + Nicotinamide adenine dinucleotide - reduced + Succinyl-CoA  (cytosol)
   Genes: WP_085634703.1 and WP_085634704.1 and WP_085636507.1

10. Aconitase (half-reaction A, Citrate hydro-lyase), EC 4.2.1.3
   Citrate ⇌ Cis-Aconitate + H2O  (cytosol)
   Genes: WP_085639344.1

Subsystem: Citric Acid Cycle